A KEGG organism pathway
Organism: Pyxidicoccus parkwayensis (Prokaryotes > Bacteria > Myxococcota > Pyxidicoccus)
Projected from a reference pathway through KEGG orthologs, so not all of it need apply to this organism.
Only part of this genome's gene assignments is listed here.

Genes:
- xth (JY651_05330): exodeoxyribonuclease III [K01142; EC 3.1.11.2]
- xth (JY651_13360): exodeoxyribonuclease III [K01142; EC 3.1.11.2]
- JY651_30515: DNA-3-methyladenine glycosylase 2 family protein [K01247; EC 3.2.2.21]
- ligA (JY651_03225): DNA ligase (NAD+) [K01972; EC 6.5.1.2]
- polA (JY651_21015): DNA polymerase I [K02335; EC 2.7.7.7]
- mutY (JY651_29010): A/G-specific adenine glycosylase [K03575; EC 3.2.2.31]
- ung (JY651_35730): uracil-DNA glycosylase [K03648; EC 3.2.2.27]
- mug (JY651_25760): double-stranded uracil-DNA glycosylase [K03649; EC 3.2.2.28]
- recJ (JY651_08700): single-stranded-DNA-specific exonuclease [K07462; EC 3.1.-.-]
- mutM (JY651_01020): formamidopyrimidine-DNA glycosylase [K10563; EC 3.2.2.23, 4.2.99.18]
- mutM (JY651_06800): formamidopyrimidine-DNA glycosylase [K10563; EC 3.2.2.23, 4.2.99.18]

This pathway is Base excision repair - Pyxidicoccus parkwayensis.
KEGG pathway ppak03410
Class: Genetic Information Processing > Replication and repair
